A KEGG organism pathway
Organism: Oceanobacillus sp. 143 (Prokaryotes > Bacteria > Bacillati > Bacillota)
The steps and any description are KEGG's general ones. This genome's genes are matched to them by orthology.

[Genes]
  CV093_05615: transporter substrate-binding domain-containing protein [K02424]
  CV093_07030: transporter substrate-binding domain-containing protein [K02424]
  flgB (CV093_09605): flagellar basal body rod protein FlgB [K02387]
  flgC (CV093_09610): flagellar basal body rod protein FlgC [K02388]
  fliE (CV093_09615): flagellar hook-basal body complex protein FliE [K02408]
  fliH (CV093_09635): flagellar assembly protein FliH [K02411]
  CV093_09655: hypothetical protein [K02414]
  CV093_09665: hypothetical protein [K02414]
  flgD (CV093_09670): flagellar hook assembly protein FlgD [K02389]
  fliL (CV093_09690): flagellar basal body-associated protein FliL [K02415]
  fliQ (CV093_09725): flagellar biosynthesis protein FliQ [K02420]
  rpoD (CV093_11955): RNA polymerase sigma factor RpoD [K03086]
  motP (CV093_13465): flagellar motor protein MotP [K02556]
  CV093_15075: flagellar protein FliT [K02423]
  motB (CV093_15300): flagellar motor protein MotB [K02557]
  CV093_18845: flagellar hook-basal body complex protein [K02392]
  CV093_18850: flagellar hook-basal body complex protein [K02391]

The pathway described above: Flagellar assembly - Oceanobacillus sp. 143
KEGG pathway ocb02040
Class: Cellular Processes > Cell motility

[Related pathways]
  Bacterial chemotaxis; Bacterial secretion system
